Organism: Populus trichocarpa
Source: PlantRegMap
Method: promoter scan with the factor's binding motif, no further support

Genes with the motif in their promoter (525):
Potri.004G227600, Potri.001G370200, Potri.008G084100, Potri.014G091600, Potri.004G081300, Potri.010G149000, Potri.006G117900, Potri.015G034000, Potri.001G165000, Potri.014G130300, Potri.002G055100, Potri.006G208400, Potri.004G092900, Potri.017G111300, Potri.004G203500, Potri.002G112000, Potri.T170400, Potri.008G069900, Potri.004G151000, Potri.005G131600, Potri.002G024000, Potri.010G249900, Potri.005G213500, Potri.017G043400, Potri.005G124700,
Potri.016G115700, Potri.001G062100, Potri.009G112600, Potri.001G442000, Potri.007G111100, Potri.002G226600, Potri.005G146100, Potri.011G036100, Potri.001G310500, Potri.010G253600, Potri.011G013200, Potri.003G054300, Potri.002G165000, Potri.005G241800, Potri.001G225100, Potri.001G302900, Potri.006G122800, Potri.010G194900, Potri.017G026600, Potri.005G247200, Potri.017G009700, Potri.T067700, Potri.015G037100, Potri.009G073100, Potri.006G251800,
Potri.005G020500, Potri.005G029900, Potri.006G091800, Potri.002G210700, Potri.001G423200, Potri.006G132100, Potri.008G073500, Potri.001G460400, Potri.012G098900, Potri.009G039200, Potri.T172500, Potri.005G147700, Potri.007G090000, Potri.009G072400, Potri.001G094000, Potri.001G329700, Potri.007G036900, Potri.017G030900, Potri.012G077200, Potri.006G068000, Potri.003G180300, Potri.014G088000, Potri.003G086600, Potri.001G408000, Potri.007G144700,
Potri.017G107100, Potri.004G122400, Potri.019G093600, Potri.005G207300, Potri.004G121200, Potri.001G104500, Potri.013G153300, Potri.005G137100, Potri.010G183700, Potri.008G112100, Potri.012G079000, Potri.005G158000, Potri.009G060700, Potri.012G099700, Potri.008G075900, Potri.014G115500, Potri.012G074900, Potri.008G005200, Potri.001G368000, Potri.013G130800, Potri.014G125300, Potri.001G382200, Potri.010G245200, Potri.003G176400, Potri.015G051100,
Potri.002G226400, Potri.006G124300, Potri.002G201800, Potri.016G108100, Potri.006G001400, Potri.003G070200, Potri.016G042900, Potri.T150000, Potri.001G436100, Potri.002G257100, Potri.006G031100, Potri.003G108300, Potri.017G085500, Potri.013G104200, Potri.004G227800, Potri.002G111900, Potri.010G087700, Potri.006G062700, Potri.001G167100, Potri.008G212300, Potri.003G136100, Potri.001G225000, Potri.003G193500, Potri.005G001100, Potri.014G157500,
Potri.011G058900, Potri.004G017800, Potri.001G310100, Potri.004G220500, Potri.010G025100, Potri.015G042900, Potri.001G383600, Potri.019G017800, Potri.006G258200, Potri.T015600, Potri.009G112700, Potri.016G137900, Potri.T102900, Potri.015G109900, Potri.014G037000, Potri.009G082600, Potri.009G117500, Potri.005G150600, Potri.006G215000, Potri.013G050100, Potri.014G142200, Potri.002G175300, Potri.008G046100, Potri.T015800, Potri.006G234600,
Potri.016G086200, Potri.004G003800, Potri.010G062900, Potri.001G430700, Potri.018G018100, Potri.015G071800, Potri.007G115100, Potri.003G050200, Potri.007G049200, Potri.007G105800, Potri.012G027500, Potri.002G054700, Potri.002G155800, Potri.002G036300, Potri.011G057000, Potri.006G117700, Potri.018G117200, Potri.010G068200, Potri.006G239100, Potri.004G170100, Potri.002G130800, Potri.005G150000, Potri.004G199200, Potri.005G198000, Potri.017G102800,
Potri.011G028800, Potri.009G102900, Potri.018G098200, Potri.003G113700, Potri.014G059000, Potri.005G027600, Potri.016G120000, Potri.011G029700, Potri.T124200, Potri.001G402600, Potri.019G007400, Potri.014G180400, Potri.001G149100, Potri.005G183000, Potri.007G061800, Potri.011G034300, Potri.011G141200, Potri.001G372100, Potri.013G059100, Potri.012G140000, Potri.018G053800, Potri.001G288000, Potri.006G217600, Potri.013G108200, Potri.006G066000,
Potri.004G055900, Potri.016G049700, Potri.004G172500, Potri.003G072900, Potri.003G037500, Potri.005G039600, Potri.006G230900, Potri.008G205600, Potri.014G017500, Potri.001G149700, Potri.001G463300, Potri.T168400, Potri.002G069700, Potri.005G234000, Potri.008G035400, Potri.003G060100, Potri.001G268000, Potri.003G053200, Potri.013G067200, Potri.010G002400, Potri.003G054700, Potri.018G030700, Potri.001G178800, Potri.014G110400, Potri.002G198000,
Potri.003G054600, Potri.015G105500, Potri.001G441400, Potri.008G067300, Potri.018G055800, Potri.005G144000, Potri.001G291000, Potri.015G066700, Potri.015G111800, Potri.003G061900, Potri.015G047700, Potri.008G140600, Potri.008G144500, Potri.013G099800, Potri.016G112500, Potri.005G056800, Potri.002G134200, Potri.007G024200, Potri.016G074900, Potri.013G010500, Potri.003G060000, Potri.005G136000, Potri.019G077100, Potri.001G097600, Potri.003G168800,
Potri.011G142200, Potri.012G109500, Potri.001G049200, Potri.018G092300, Potri.004G212400, Potri.001G041800, Potri.007G024400, Potri.T179900, Potri.T097300, Potri.018G087700, Potri.004G149000, Potri.010G195700, Potri.003G188200, Potri.001G115700, Potri.008G083700, Potri.001G356600, Potri.002G204400, Potri.001G033800, Potri.014G016800, Potri.017G090200, Potri.005G221100, Potri.004G074300, Potri.004G117800, Potri.010G013400, Potri.006G099900,
Potri.009G079100, Potri.015G048200, Potri.007G147000, Potri.008G042300, Potri.013G043800, Potri.014G056600, Potri.003G122900, Potri.001G263400, Potri.005G180100, Potri.017G029100, Potri.001G230900, Potri.007G066200, Potri.004G186000, Potri.001G092800, Potri.012G043200, Potri.005G157400, Potri.004G080300, Potri.001G362700, Potri.015G016400, Potri.008G129800, Potri.017G124800, Potri.002G163100, Potri.001G028100, Potri.002G234700, Potri.009G120100,
Potri.011G034200, Potri.005G095300, Potri.005G174900, Potri.006G137900, Potri.019G022000, Potri.012G029100, Potri.008G038500, Potri.011G146200, Potri.T037700, Potri.002G118700, Potri.001G225800, Potri.003G126600, Potri.014G002200, Potri.003G124800, Potri.002G187300, Potri.019G045600, Potri.006G205600, Potri.001G069600, Potri.011G036400, Potri.007G124600, Potri.001G330500, Potri.007G082200, Potri.006G105900, Potri.010G164600, Potri.014G026200,
Potri.001G369200, Potri.005G003700, Potri.007G064200, Potri.017G070300, Potri.004G012600, Potri.003G085300, Potri.018G127900, Potri.002G097800, Potri.001G320900, Potri.001G284600, Potri.010G128400, Potri.011G030600, Potri.005G030600, Potri.004G146600, Potri.016G116300, Potri.006G127000, Potri.017G119600, Potri.004G154400, Potri.010G136800, Potri.010G187800, Potri.007G116300, Potri.005G002100, Potri.015G108500, Potri.011G029000, Potri.007G090300,
Potri.014G061700, Potri.003G093600, Potri.005G064000, Potri.016G091300, Potri.T154600, Potri.009G035800, Potri.011G109300, Potri.003G017200, Potri.013G089600, Potri.018G048500, Potri.T044400, Potri.002G123300, Potri.001G463500, Potri.001G339600, Potri.006G276900, Potri.001G028200, Potri.008G068900, Potri.013G114800, Potri.001G431500, Potri.T040000, Potri.011G035300, Potri.002G092400, Potri.008G103900, Potri.011G094800, Potri.004G026500,
Potri.010G098100, Potri.001G335800, Potri.014G195500, Potri.012G025500, Potri.013G103800, Potri.004G089600, Potri.002G245100, Potri.012G022800, Potri.002G197900, Potri.006G040600, Potri.003G162000, Potri.005G215700, Potri.010G039200, Potri.006G086400, Potri.014G178000, Potri.017G135000, Potri.002G164900, Potri.006G017500, Potri.018G068900, Potri.009G011700, Potri.006G077800, Potri.001G390200, Potri.016G001600, Potri.003G015500, Potri.015G143600,
Potri.007G090400, Potri.005G206400, Potri.017G028600, Potri.014G096300, Potri.T041100, Potri.016G081500, Potri.011G035100, Potri.014G000100, Potri.019G048300, Potri.005G226700, Potri.012G072000, Potri.006G185700, Potri.006G107300, Potri.004G129700, Potri.007G043400, Potri.003G033400, Potri.014G158800, Potri.019G115400, Potri.003G202800, Potri.013G126300, Potri.001G400500, Potri.008G049300, Potri.005G229600, Potri.001G036600, Potri.T101800,
Potri.T135900, Potri.013G125100, Potri.005G211500, Potri.003G041900, Potri.004G093200, Potri.006G278800, Potri.011G035800, Potri.003G176200, Potri.005G085000, Potri.009G021400, Potri.007G119400, Potri.006G125300, Potri.018G032200, Potri.012G009300, Potri.004G040600, Potri.001G222500, Potri.006G131600, Potri.011G088500, Potri.002G249800, Potri.013G065100, Potri.014G013900, Potri.011G004400, Potri.001G289400, Potri.002G147700, Potri.005G079200,
Potri.007G001200, Potri.001G366400, Potri.012G083900, Potri.014G133000, Potri.008G141000, Potri.016G098400, Potri.003G161400, Potri.003G159500, Potri.014G020400, Potri.016G052200, Potri.016G037600, Potri.006G164400, Potri.008G047900, Potri.009G121100, Potri.006G010700, Potri.004G190700, Potri.015G082900, Potri.T047000, Potri.003G133100, Potri.004G177400, Potri.001G153800, Potri.002G026700, Potri.005G098000, Potri.006G157800, Potri.007G067000,
Potri.001G284400, Potri.005G208400, Potri.001G210100, Potri.015G000400, Potri.002G181200, Potri.007G140400, Potri.011G035900, Potri.001G079700, Potri.004G212800, Potri.009G159200, Potri.015G110800, Potri.011G071500, Potri.002G032600, Potri.001G397300, Potri.013G036600, Potri.015G134000, Potri.015G026300, Potri.006G145800, Potri.004G174700, Potri.003G021000, Potri.001G079900, Potri.004G001800, Potri.009G043600, Potri.019G083800, Potri.010G126700,
Potri.010G052700, Potri.002G023500, Potri.001G090900, Potri.010G212400, Potri.014G085800, Potri.009G145000, Potri.005G068600, Potri.001G440100, Potri.009G067600, Potri.T175700, Potri.011G033800, Potri.001G234800, Potri.014G045100, Potri.013G015300, Potri.010G090300, Potri.014G183700, Potri.006G083000, Potri.005G242500, Potri.009G126600, Potri.013G051400, Potri.016G088100, Potri.002G245000, Potri.018G123400, Potri.006G118400, Potri.011G083400

Regulon: Potri.013G054000 targets
